One subsystem of 2740516.4 (emmamglass/ProbioticsAndWomensHealth), a genome-scale metabolic model of Pseudomonas ceruminis: 91 reactions and 171 genes.
The model file names no subsystems; reactions are grouped by the subsystem or pathway that their identifiers have in BiGG, VMH, KEGG or MetaCyc, so a group may be only a fragment of its pathway.
Identifiers like ppw:PputW619_1561 are KEGG genes, often of other species, which seem to stand in for this genome's matching genes.

- PRPP + H2O + L-Glutamine → 5-Phosphoribosylamine + PPi + L-Glutamate + H+ in the cytosol. Glutamine Ribosylpyrophosphate 5-Phosphate Amidotransferase (EC 2.4.2.14), encoded by ppw:PputW619_1561 or psor:RSJ16_16580.
- ATP + Glycine + 5-Phosphoribosylamine → ADP + Phosphate + H+ + GAR in the cytosol. Phosphoribosylglycinamide Synthetase (EC 6.3.4.13), encoded by ppw:PputW619_4613.
- 10-Formyltetrahydrofolate + GAR ⇌ H+ + Tetrahydrofolate + N-Formyl-GAR in the cytosol. Phosphoribosylglycinamide Formyltransferase (EC 2.1.2.2), encoded by ppw:PputW619_1222 or ppw:PputW619_4162.
- 10-Formyltetrahydrofolate + AICAR ⇌ FAICAR + Tetrahydrofolate in the cytosol. 10-Formyltetrahydrofolate:5'-phosphoribosyl-5-amino-4- (EC 2.1.2.3), encoded by ppu:PP_4822.
- FAICAR → IMP + H2O in the cytosol. IMP 1,2-hydrolase (decyclizing) (EC 2.1.2.3, 3.5.4.10), encoded by ppu:PP_4822.
- H2O + IMP ⇌ Phosphate + Inosine in the cytosol. 5'-AMP nucleotidase (EC 3.1.3.5, 3.1.3.99), encoded by kpb:FH42_19875 or bana:BARAN1_0251 or ppf:Pput_0274 or ppw:PputW619_2065 or mdv:C5Q96_06450 or hvn:EI420_13945 or nmk:CHR53_23625 or psec:CCOS191_1144 or hip:CGSHiEE_04680 or psem:TO66_15315 or dba:Dbac_1176.
- H2O + Inosine ⇌ HYXN + beta-D-Ribofuranose in the cytosol. Inosinase (EC 3.2.2.1, 3.2.2.2), encoded by ppw:PputW619_1962.
- HYXN + H2O + NAD ⇌ NADH + H+ + XAN in the cytosol. Hypoxanthine:Nad+ Oxidoreductase (EC 1.17.1.4), encoded by bcl:ABC3744 or pput:L483_11660 or ppw:PputW619_3604 or pmon:X969_10440 or ppu:PP_3308 or azl:AZL_c04690 or bfn:OI25_4132 or ppg:PputGB1_3843 or bfd:NCTC4823_02358.
- XAN + H2O + NAD ⇌ Urate + NADH + H+ in the cytosol. Xanthine Dehydrogenase (EC 1.1.1.204, 1.17.1.4), encoded by bcl:ABC3744 or pput:L483_11660 or ppw:PputW619_3604 or pmon:X969_10440 or ppu:PP_3308 or azl:AZL_c04690 or bfn:OI25_4132 or ppg:PputGB1_3843 or bfd:NCTC4823_02358.
- NADH + O2 + H+ + Urate → H2O + NAD + 5-Hydroxyisourate in the cytosol. Urate,Nadh:Oxygen Oxidoreductase (5-Hydroxyisourate Forming) (EC 1.14.13.113), encoded by kgy:EHF36_08190.
- 5-Hydroxyisourate + H2O ⇌ H+ + 5-Hydroxy-2-oxo-4-ureido-2,5-dihydro-1H-imidazole-5-carboxylate in the cytosol. Hydroxyisourate Hydrolase (EC 3.5.2.17), encoded by pen:PSEEN1686.
- 5-Hydroxy-2-oxo-4-ureido-2,5-dihydro-1H-imidazole-5-carboxylate + H+ → Allantoin + CO2 in the cytosol. Allantoin Synthetase (EC 4.1.1.-), encoded by ppt:PPS_3692.
- Allantoin ⇌ (R)-Allantoin in the cytosol. (S)(+)-Allantoin racemase (EC 5.1.99.3), encoded by ppw:PputW619_3637 or drg:H9K76_10510.
- XAN + Ribose 1-phosphate → Xanthosine + Phosphate in the cytosol. Xanthosine:Orthophosphate Ribosyltransferase (EC 2.4.2.-, 2.4.2.1), encoded by ppw:PputW619_3567 or apv:Apar_0977.
- H2O + Xanthosine ⇌ D-Ribose + XAN in the cytosol. RXN0-363 (EC 3.2.2.1, 3.2.2.8), encoded by ppw:PputW619_1962.
- PRPP + XAN → PPi + H+ + XMP in the cytosol. Xmp:Pyrophosphate Phosphoribosyltransferase (EC 2.4.2.22, 2.4.2.8), encoded by paeu:BN889_05176 or psv:PVLB_24925 or ppw:PputW619_4442.
- NH3 + XMP + ATP → PPi + AMP + GMP + 3 H+ in the cytosol. Gmp Synthetase (EC 6.3.4.1, 6.3.5.2), encoded by ppw:PputW619_4193 or ftu:FTT_0909.
- H2O + GMP ⇌ Phosphate + Guanosine in the cytosol. 5'-AMP nucleotidase (EC 3.1.3.5), encoded by kpb:FH42_19875 or bana:BARAN1_0251 or ppf:Pput_0274 or ppw:PputW619_2065 or mdv:C5Q96_06450 or hvn:EI420_13945 or nmk:CHR53_23625 or psec:CCOS191_1144 or hip:CGSHiEE_04680 or psem:TO66_15315 or dba:Dbac_1176.
- H2O + Guanosine ⇌ Guanine + beta-D-Ribofuranose in the cytosol. Guanosine ribohydrolase (EC 3.2.2.1), encoded by ppw:PputW619_1962.
- Guanine + PRPP → PPi + H+ + GMP in the cytosol. Diphosphate 5-Phospho-Alpha-D-Ribosyltransferase (EC 2.4.2.22, 2.4.2.7, 2.4.2.8), encoded by syf:Synpcc7942_2454 or paeu:BN889_05176 or ppu:PP_4266 or psv:PVLB_24925 or ppw:PputW619_4442.
- ATP + H+ + GMP ⇌ ADP + GDP in the cytosol. Guanylate Kinase (EC 2.7.4.8), encoded by ppw:PputW619_0177 or aac:Aaci_0066.
- H2O + H+ + Guanine → NH3 + XAN in the cytosol. Guanine Deaminase (EC 3.5.4.3), encoded by ppw:PputW619_3607 or caba:SBC2_57270 or pnc:NCGM2_3502.
- Guanine + Ribose 1-phosphate → Guanosine + Phosphate in the cytosol. Purine Nucleoside Phosphorylase (EC 2.4.2.1, 2.4.2.15), encoded by ppw:PputW619_3567 or apv:Apar_0977.
- Guanine + deoxyribose-1-phosphate → Phosphate + Deoxyguanosine in the cytosol. Deoxyguanosine:orthophosphate ribosyltransferase (EC 2.4.2.1, 2.4.2.4), encoded by apv:Apar_0977.
- H2O + dGTP ⇌ Deoxyguanosine + H+ + Triphosphate in the cytosol. dGTP triphosphohydrolase (EC 3.1.5.1), encoded by plg:NCTC10937_02075 or ppw:PputW619_1621.
- H2O + Adenosine ⇌ Adenine + beta-D-Ribofuranose in the cytosol. N-Ribosyladenine Ribohydrolase (EC 3.2.2.1, 3.2.2.7), encoded by ppw:PputW619_1962.
- Adenine + PRPP → PPi + AMP + H+ in the cytosol. ADENPRIBOSYLTRAN-RXN (EC 2.4.2.7, 2.4.2.8), encoded by syf:Synpcc7942_2454 or paeu:BN889_05176 or ppu:PP_4266 or ppw:PputW619_4442.
- Adenosine + Phosphate ⇌ Adenine + Ribose 1-phosphate in the cytosol. Purine Nucleoside Phosphorylase (EC 2.4.2.1), encoded by ppw:PputW619_3567 or apv:Apar_0977.
- H2O + AMP ⇌ alpha-D-Ribose 5-phosphate + Adenine in the cytosol. Amp Phosphoribohydrolase (EC 3.2.2.4), encoded by ppw:PputW619_0641 or vta:A2365 or psec:CCOS191_2980.
- Adenine + deoxyribose-1-phosphate → Phosphate + Deoxyadenosine in the cytosol. Deoxyadenosine:orthophosphate ribosyltransferase (EC 2.4.2.1), encoded by apv:Apar_0977.
- H2O + H+ + Adenine ⇌ NH3 + HYXN in the cytosol. Adenine aminohydrolase (EC 3.5.4.2), encoded by ppi:YSA_06207.
- HYXN + Ribose 1-phosphate → Inosine + Phosphate in the cytosol. Inosine:Phosphate Alpha-D-Ribosyltransferase (EC 2.4.2.1, 2.4.2.15), encoded by ppw:PputW619_3567 or apv:Apar_0977.
- PRPP + HYXN → PPi + H+ + IMP in the cytosol. Hypoxanthine Phosphoribosyltransferase (EC 2.4.2.8), encoded by paeu:BN889_05176 or ppw:PputW619_4442.
- GTP + L-Aspartate + IMP → Phosphate + GDP + 2 H+ + Adenylosuccinate in the cytosol. ADENYLOSUCCINATE-SYNTHASE-RXN (EC 6.3.4.4), encoded by ppw:PputW619_4680.
- Adenylosuccinate ⇌ AMP + Fumarate in the cytosol. 6-N-(1,2-dicarboxyethyl)AMP AMP-lyase (EC 4.3.2.2), encoded by psts:E05_36400 or ppw:PputW619_3420.
- SAICAR ⇌ Fumarate + AICAR in the cytosol. 6-N-(1,2-Dicarboxyethyl)Amp Amp-Lyase (EC 4.3.2.2), encoded by psts:E05_36400 or ppw:PputW619_3420.
- H2O + NAD + IMP ⇌ NADH + H+ + XMP in the cytosol. IMP dehydrogenase (EC 1.1.1.205), encoded by mmil:sm9_1399 or ppw:PputW619_4194.
- H2O + ATP + L-Glutamine + XMP → PPi + AMP + L-Glutamate + 3 H+ + GMP in the cytosol. GMP synthase (EC 6.3.5.2), encoded by ppw:PputW619_4193 or ftu:FTT_0909.
- H2O + XMP → Phosphate + Xanthosine in the cytosol. Xanthosine 5'-Phosphate Phosphohydrolase (EC 3.1.3.5), encoded by kpb:FH42_19875 or bana:BARAN1_0251 or ppf:Pput_0274 or ppw:PputW619_2065 or mdv:C5Q96_06450 or hvn:EI420_13945 or nmk:CHR53_23625 or psec:CCOS191_1144 or hip:CGSHiEE_04680 or psem:TO66_15315 or dba:Dbac_1176.
- HYXN + deoxyribose-1-phosphate → Deoxyinosine + Phosphate in the cytosol. Deoxyinosine:orthophosphate ribosyltransferase (EC 2.4.2.1, 2.4.2.4), encoded by apv:Apar_0977.
- H2O + ATP + L-Glutamine + N-Formyl-GAR → 5'-Phosphoribosylformylglycinamidine + ADP + Phosphate + L-Glutamate + H+ in the cytosol. Phosphoribosylformylglycinamidine Synthase (EC 6.3.5.3), encoded by ppf:Pput_1078 or hco:LOKO_01542.
- ATP + 5'-Phosphoribosylformylglycinamidine ⇌ ADP + Phosphate + H+ + AIR in the cytosol. Phosphoribosylformylglycinamidine Cyclo-Ligase (EC 6.3.3.1), encoded by ppw:PputW619_1223.
- AIR + ATP + H2CO3 → 5-phosphoribosyl-5-carboxyaminoimidazole + ADP + Phosphate + 2 H+ in the cytosol. 5-Amino-1-(5-Phospho-D-Ribosyl)Imidazole:Carbon-Dioxide Ligase (Adp-Forming) (EC 6.3.4.18), encoded by ppw:PputW619_0139.
- 5-Amino-4-imidazolecarboxyamide + PRPP → AICAR + PPi + H+ in the cytosol. 1-(5'-Phosphoribosyl)-5-Amino-4-Imidazolecarboxamide:Pyrophosphate Phosphoribosyltransferase (EC 2.4.2.7), encoded by syf:Synpcc7942_2454 or ppu:PP_4266.
- ADPribose + H2O → ribose-5-phosphate + AMP + 2 H+ in the cytosol. Adp-Ribose Pyrophosphatase (EC 3.6.1.-, 3.6.1.13, 3.6.1.21), encoded by ppuh:B479_01735 or ppud:DW66_5153 or hbu:Hbut_0169 or bcl:ABC1778.
- H2O + ATP → ADP + Phosphate + H+ in the cytosol. 3.6.4.9-RXN (EC 3.6.1.15, 3.6.1.3, 3.6.1.5), encoded by psv:PVLB_05990 or msd:MYSTI_07865 or rub:GBA63_18945 or chd:Calhy_0476 or nwr:E3U44_12035 or opr:Ocepr_0567 or tco:Theco_2885 or pmar:B0X71_09170 or gps:C427_1952 or masw:AM586_11890 or shd:SUTH_00835 or thep:DYI95_007855 or ppun:PP4_06590 or gms:SOIL9_02260 or mtim:DIR46_02965 or ppud:DW66_4091 or csta:CSTAT_13375 or nca:Noca_3746 or ppg:PputGB1_0031 or lgu:LG3211_2410 or ctt:CtCNB1_0570 or dpt:Deipr_2695 or xau:Xaut_4589.
- H2O + GTP → PPi + 2 H+ + GMP in the cytosol. GTP diphosphohydrolase (diphosphate-forming) (EC 3.6.1.19, 3.6.1.8), encoded by psv:PVLB_05990 or cst:CLOST_0588 or ppun:PP4_51650.
- H2O + ATP → PPi + AMP + 2 H+ in the cytosol. ATP Pyrophosphatase (EC 3.6.1.8), encoded by psv:PVLB_05990.
- XTP + H2O → PPi + 2 H+ + XMP in the cytosol. XTP pyrophosphohydrolase (EC 3.6.1.-, 3.6.1.19, 3.6.1.66), encoded by cst:CLOST_0588 or ppun:PP4_51650.
- ATP → cAMP + PPi + H+ in the cytosol. Adenylate Cyclase, Nucleus (EC 4.6.1.1), encoded by rhl:LPU83_pLPU83d0820 or arp:NIES39_E02730 or mic:Mic7113_2205 or fse:DI487_15820 or len:LEP3755_10520 or labp:FJ695_03755 or sulr:B649_05835 or oxy:HCG48_15465 or bof:FQV39_14950 or lfs:HFV01_24045 or sat:SYN_01363 or laj:A0128_16935 or fri:FraEuI1c_6737 or rpon:G3256_12385 or tpx:Turpa_1984 or bof:FQV39_14725 or niy:FQ775_12095 or mpc:Mar181_2596 or pgd:Gal_03421 or ppw:PputW619_0250 or dpr:Despr_0723 or lbo:LBWT_16550 or moc:BB934_28650 or synp:Syn7502_00628 or hau:Haur_0605 or emx:FKV68_21460 or mrd:Mrad2831_0215 or fre:Franean1_6440 or bof:FQV39_14960 or teh:GKE56_07695 or ter:Tery_3412 or oni:Osc7112_5109 or mic:Mic7113_6168 or rhz:RHPLAN_22740 or aba:Acid345_2395 or lep:Lepto7376_4199 or same:SAMCFNEI73_pA0217 or oac:Oscil6304_5106.
- H2O + cAMP → AMP + H+ in the cytosol. Adenosine 3',5'-Phosphate 5'-Nucleotidohydrolase, Nucleus (EC 3.1.4.17, 3.1.4.53), encoded by mfc:BRM9_1114 or ppw:PputW619_4709 or ccoh:SAMEA4530647_0482.
- GTP → cGMP + PPi + H+ in the cytosol. Guanylate Cyclase, Nucleus (EC 4.6.1.1, 4.6.1.2), encoded by rhl:LPU83_pLPU83d0820 or arp:NIES39_E02730 or mic:Mic7113_2205 or fse:DI487_15820 or len:LEP3755_10520 or labp:FJ695_03755 or sulr:B649_05835 or oxy:HCG48_15465 or bof:FQV39_14950 or lfs:HFV01_24045 or sat:SYN_01363 or laj:A0128_16935 or fri:FraEuI1c_6737 or rpon:G3256_12385 or tpx:Turpa_1984 or bof:FQV39_14725 or niy:FQ775_12095 or mpc:Mar181_2596 or pgd:Gal_03421 or ppw:PputW619_0250 or dpr:Despr_0723 or lbo:LBWT_16550 or moc:BB934_28650 or synp:Syn7502_00628 or hau:Haur_0605 or emx:FKV68_21460 or mrd:Mrad2831_0215 or fre:Franean1_6440 or bof:FQV39_14960 or teh:GKE56_07695 or ter:Tery_3412 or oni:Osc7112_5109 or mic:Mic7113_6168 or rhz:RHPLAN_22740 or aba:Acid345_2395 or lep:Lepto7376_4199 or same:SAMCFNEI73_pA0217 or oac:Oscil6304_5106.
- GDP + trdrd ⇌ dGDP + H2O + trdox in the cytosol. 2'-Deoxyguanosine 5'-diphosphate:oxidized-thioredoxin (EC 1.17.4.1), encoded by pput:L483_25540 or ppw:PputW619_1192 or mkr:MKOR_38700.
- ATP + H+ + dGMP ⇌ ADP + dGDP in the cytosol. Dgmp Phosphotransferase (EC 2.7.4.12, 2.7.4.8), encoded by ppw:PputW619_0177 or aac:Aaci_0066.
- Phosphoenolpyruvate + H+ + dGDP ⇌ Pyruvate + dGTP in the cytosol. dATP:pyruvate O2-phosphotransferase (EC 2.7.1.40), encoded by psv:PVLB_04820 or pput:L483_23820.
- GDP + Phosphoenolpyruvate + H+ ⇌ Pyruvate + GTP in the cytosol. GTP:pyruvate 2-O-phosphotransferase (EC 2.7.1.40), encoded by psv:PVLB_04820 or pput:L483_23820.
- Phosphoenolpyruvate + H+ + dADP ⇌ Pyruvate + dATP in the cytosol. dATP:pyruvate 2-O-phosphotransferase (EC 2.7.1.40), encoded by psv:PVLB_04820 or pput:L483_23820.
- ATP + dADP ⇌ ADP + dATP in the cytosol. Dadp Phosphotransferase (EC 2.7.4.6), encoded by pkr:AYO71_24955.
- dGTP + H2O → dGMP + PPi + 2 H+ in the cytosol. 2'-Deoxyguanosine 5'-triphosphate diphosphohydrolase (EC 3.6.1.-, 3.6.1.19), encoded by cst:CLOST_0588 or ppun:PP4_51650.
- H2O + dGMP → Deoxyguanosine + Phosphate in the cytosol. 2'-Deoxyguanosine 5'-monophosphate phosphohydrolase (EC 3.1.3.5), encoded by kpb:FH42_19875 or bana:BARAN1_0251 or ppf:Pput_0274 or ppw:PputW619_2065 or mdv:C5Q96_06450 or hvn:EI420_13945 or nmk:CHR53_23625 or psec:CCOS191_1144 or hip:CGSHiEE_04680 or psem:TO66_15315 or dba:Dbac_1176.
- ATP + dGDP ⇌ ADP + dGTP in the cytosol. Dgdp Phosphotransferase (EC 2.7.4.6), encoded by pkr:AYO71_24955.
- ADP + trdrd ⇌ dADP + H2O + trdox in the cytosol. 2'-Deoxyadenosine 5'-diphosphate:oxidized-thioredoxin (EC 1.17.4.1), encoded by pput:L483_25540 or ppw:PputW619_1192 or mkr:MKOR_38700.
- ATP + H+ + dAMP ⇌ ADP + dADP in the cytosol. Atp:Damp Phosphotransferase (EC 2.7.4.11, 2.7.4.3), encoded by pput:L483_05395.
- ATP + GTP ⇌ AMP + 2 H+ + Guanosine 5'-triphosphate,3'-diphosphate in the cytosol. Gtp Diphosphokinase (EC 2.7.6.5), encoded by ppw:PputW619_1217 or ppw:PputW619_0171.
- Guanosine 5'-triphosphate,3'-diphosphate + H2O → Guanosine 3',5'-bis(diphosphate) + Phosphate + H+ in the cytosol. Guanosine-5'-Triphosphate,3'-Diphosphate Pyrophosphatase (EC 3.6.1.11, 3.6.1.40), encoded by ppg:PputGB1_5277 or psor:RSJ16_01350 or cthi:THC_1650 or tid:Thein_0147 or tav:G4V39_10830.
- H2O + Guanosine 3',5'-bis(diphosphate) → PPi + GDP in the cytosol. Guanosine-3',5'-bis(diphosphate) 3'-pyrophosphohydrolase (EC 3.1.7.2), encoded by ppw:PputW619_0171 or dug:HH213_02990.
- H2O + AMP → Phosphate + Adenosine in the cytosol. 5'-Nucleotidase (EC 3.1.3.5), encoded by kpb:FH42_19875 or bana:BARAN1_0251 or ppf:Pput_0274 or ppw:PputW619_2065 or mdv:C5Q96_06450 or hvn:EI420_13945 or nmk:CHR53_23625 or psec:CCOS191_1144 or hip:CGSHiEE_04680 or psem:TO66_15315 or dba:Dbac_1176.
- dAMP + H2O → Deoxyadenosine + Phosphate in the cytosol. 2'-Deoxyadenosine 5'-monophosphate phosphohydrolase (EC 3.1.3.5), encoded by kpb:FH42_19875 or bana:BARAN1_0251 or ppf:Pput_0274 or ppw:PputW619_2065 or mdv:C5Q96_06450 or hvn:EI420_13945 or nmk:CHR53_23625 or psec:CCOS191_1144 or hip:CGSHiEE_04680 or psem:TO66_15315 or dba:Dbac_1176.
- (S)-(+)-allantoin + H2O → Allantoate + H+ in the cytosol. Allantoinase (EC 3.5.2.5), encoded by sniv:SFSGTM_16560.
- PPi + APS → ATP + Sulfate in the cytosol. Sulfate Adenylyltransferase (EC 2.7.7.4), encoded by ppu:PP_1303 or shum:STHU_30310 or tpty:NCTC11468_00916 or rpe:RPE_1761 or maqu:Maq22A_c18930 or mno:Mnod_1799 or nja:NSJP_1464 or ppw:PputW619_0911 or acry:AC20117_02190 or nio:NITINOP_1277 or cdq:BOQ54_18705 or pmob:HG718_01310.
- ATP + AMP + H+ ⇌ 2 ADP in the cytosol. Adenylokinase (EC 2.7.4.3), encoded by pput:L483_05395.
- ATP + APS ⇌ ADP + 3-phosphoadenylylsulfate + H+ in the cytosol. Adenylylsulfate Kinase (EC 2.7.1.25), encoded by shum:STHU_30310 or rpe:RPE_1761 or nja:NSJP_1464 or ppw:PputW619_0911 or nio:NITINOP_1277 or cdq:BOQ54_18705 or pmob:HG718_01310.
- Ureidoglycine + H2O → Ureidoglycolate + NH3 in the cytosol. Ureidoglycine Aminohydrolase (EC 3.5.3.-, 3.5.3.26), encoded by psv:PVLB_13220.
- Ureidoglycolate ⇌ Glyoxalate + Urea in the cytosol. Ureidoglycolase (EC 4.3.2.3), encoded by ppw:PputW619_3614.
- ATP + APS → Sulfate + H+ + AppppA in the cytosol. APS:ATP adenylyltransferase (EC 2.7.7.53), encoded by pfi:PFC_04760.
- AppppA + H2O ⇌ 2 ADP in the cytosol. Bis(5'-Nucleosyl)-Tetraphosphatase (Symmetrical) (EC 3.6.1.41), encoded by sulf:CAP31_01435 or azd:CDA09_18340 or ilo:IL2234 or bha:BH2845 or ppw:PputW619_4803.
- H2O + AppppA ⇌ ATP + AMP + H+ in the cytosol. P1,P4-Bis(5'-Adenosyl)-Tetraphosphate Adenylohydrolase (EC 3.6.1.17, 3.6.1.61), encoded by mhd:Marky_0630.
- ATP + ADP → Phosphate + H+ + AppppA in the cytosol. ADP:ATP adenylyltransferase (EC 2.7.7.53), encoded by pfi:PFC_04760.
- ADP + 2 H+ + Carbamoylphosphate → ATP + CO2 + NH3 in the cytosol. ATP:carbamate phosphotransferase (EC 2.7.2.2), encoded by pput:L483_04845.
- 5'-Phosphoribosyl-4-carboxy-5-aminoimidazole + ATP + L-Aspartate → ADP + Phosphate + 2 H+ + SAICAR in the cytosol. Phosphoribosylaminoimidazole-Succinocarboxamide Synthetase (EC 6.3.2.6), encoded by ppu:PP_1240.
- 2',3'-Cyclic GMP + H2O ⇌ Gp + H+ in the cytosol. 2',3'-Cyclic GMP 3'-nucleotidohydrolase (EC 3.1.4.16), encoded by nmk:CHR53_23625.
- H2O + Gp → Phosphate + Guanosine in the cytosol. 3'-nucleotidase (GMP) (EC 3.1.3.6), encoded by nmk:CHR53_23625.
- 2',3'-Cyclic AMP + H2O ⇌ 3'-AMP + H+ in the cytosol. 2',3'-Cyclic AMP 3'-nucleotidohydrolase (EC 3.1.4.16), encoded by nmk:CHR53_23625.
- H2O + 3'-AMP → Phosphate + Adenosine in the cytosol. 3'-Adenosine monophosphate phosphohydrolase (EC 3.1.3.6), encoded by nmk:CHR53_23625.
- ATP + IDP ⇌ ADP + ITP in the cytosol. ATP:IDP phosphotransferase (EC 2.7.4.6), encoded by pkr:AYO71_24955.
- ITP + H2O → PPi + 2 H+ + IMP in the cytosol. Inosine 5'-triphosphate pyrophosphohydrolase (EC 3.6.1.-, 3.6.1.19, 3.6.1.8), encoded by psv:PVLB_05990 or cst:CLOST_0588 or ppun:PP4_51650.
- →. ATP:ADP phosphatransferase, encoded by pkr:AYO71_24955. Closed in the default model.
- ATP + GDP ⇌ ADP + GTP in the cytosol. Gdp Phosphotransferase (EC 2.7.4.6), encoded by pkr:AYO71_24955.
- dIDP + ATP ⇌ dITP + ADP in the cytosol. Atp:Didp Phosphotransferase (EC 2.7.4.6), encoded by pkr:AYO71_24955.
- dITP + H2O → dIMP + PPi + 2 H+ in the cytosol. 2'-Deoxyinosine-5'-triphosphate pyrophosphohydrolase (EC 3.6.1.-, 3.6.1.19), encoded by cst:CLOST_0588 or ppun:PP4_51650.
- 5'-Phosphoribosyl-4-carboxy-5-aminoimidazole → H+ + 5-phosphoribosyl-5-carboxyaminoimidazole in the cytosol. 5-carboxyamino-1-(5-phospho-D-ribosyl)imidazole carboxymutase (EC 5.4.99.18), encoded by ppu:PP_5336.

Subsystem: Purine metabolism